A KEGG organism pathway
Organism: Clavispora lusitaniae CBS 6936 (Eukaryotes > Fungi > Ascomycetes > Pichiomycetes)
The steps and any description are KEGG's general ones. This genome's genes are matched to them by orthology.

Reaction sequence 1
Step 1: beta-D-Glucose 6-phosphate => D-Glucono-1,5-lactone 6-phosphate. beta-D-Glucose 6-phosphate + NADP+ <=> D-Glucono-1,5-lactone 6-phosphate + NADPH + H+ (R02736, EC 1.1.1.363, 1.1.1.49). Catalysed by glucose-6-phosphate 1-dehydrogenase: A9F13_02g04323. Alternatively: beta-D-Glucose 6-phosphate + NAD+ <=> D-Glucono-1,5-lactone 6-phosphate + NADH + H+ (R10907, EC 1.1.1.363). Catalysed by glucose-6-phosphate 1-dehydrogenase: A9F13_02g04323.
Step 2: D-Glucono-1,5-lactone 6-phosphate => 6-Phospho-D-gluconate. D-Glucono-1,5-lactone 6-phosphate + H2O <=> 6-Phospho-D-gluconate (R02035, EC 3.1.1.31). Catalysed by 6-phosphogluconolactonase: A9F13_18g00660, A9F13_28g00220.
Step 3: 6-Phospho-D-gluconate => D-Ribulose 5-phosphate. 6-Phospho-D-gluconate + NADP+ <=> D-Ribulose 5-phosphate + CO2 + NADPH + H+ (R01528, EC 1.1.1.44). Catalysed by 6-phosphogluconate dehydrogenase: A9F13_04g02816. Alternatively: 6-Phospho-D-gluconate + NAD+ <=> D-Ribulose 5-phosphate + CO2 + NADH + H+ (R10221, EC 1.1.1.343). Catalysed by 6-phosphogluconate dehydrogenase: A9F13_04g02816.
Step 4: D-Ribulose 5-phosphate <=> D-Xylulose 5-phosphate (R01529, EC 5.1.3.1). Catalysed by ribulose-phosphate 3-epimerase: A9F13_09g01133.
Step 5: From the product of step 3: D-Ribulose 5-phosphate <=> D-Ribose 5-phosphate. D-Ribose 5-phosphate <=> D-Ribulose 5-phosphate (R01056, EC 5.3.1.6). Catalysed by ribose 5-phosphate isomerase A: A9F13_07g00286.
Step 6: D-Ribose 5-phosphate + D-Xylulose 5-phosphate <=> Sedoheptulose 7-phosphate + D-Glyceraldehyde 3-phosphate. Sedoheptulose 7-phosphate + D-Glyceraldehyde 3-phosphate <=> D-Ribose 5-phosphate + D-Xylulose 5-phosphate (R01641, EC 2.2.1.1). Catalysed by transketolase: A9F13_20g01034.
Step 7: Sedoheptulose 7-phosphate + D-Glyceraldehyde 3-phosphate <=> D-Erythrose 4-phosphate + D-Fructose 6-phosphate (R08575, EC 2.2.1.2). Catalysed by transaldolase: A9F13_02g01859.
Step 8: D-Erythrose 4-phosphate + D-Xylulose 5-phosphate <=> D-Fructose 6-phosphate + D-Glyceraldehyde 3-phosphate. D-Fructose 6-phosphate + D-Glyceraldehyde 3-phosphate <=> D-Erythrose 4-phosphate + D-Xylulose 5-phosphate (R01067, EC 2.2.1.1). Catalysed by transketolase: A9F13_20g01034.
Step 9: D-Fructose 6-phosphate <=> alpha-D-Glucose 6-phosphate. alpha-D-Glucose 6-phosphate <=> D-Fructose 6-phosphate (R13199, EC 5.3.1.9). Catalysed by glucose-6-phosphate isomerase: A9F13_09g02002.
Step 10: alpha-D-Glucose 6-phosphate <=> beta-D-Glucose 6-phosphate (R02739, EC 5.3.1.9). Catalysed by glucose-6-phosphate isomerase: A9F13_09g02002.

Reaction sequence 2 (genes listed for only part of it)
Step 1: D-Ribulose 5-phosphate + Formaldehyde <=> D-arabino-Hex-3-ulose 6-phosphate. Reaction R05338. No gene is listed for this step.
Step 2: D-arabino-Hex-3-ulose 6-phosphate <=> D-Fructose 6-phosphate. Reaction R05339. No gene is listed for this step.
Step 3: D-Fructose 6-phosphate => D-Fructose 1,6-bisphosphate. ATP + D-Fructose 6-phosphate <=> ADP + D-Fructose 1,6-bisphosphate (R00756, EC 2.7.1.11). Catalysed by 6-phosphofructokinase 1: A9F13_09g00352, A9F13_21g00594.
Step 4: D-Fructose 1,6-bisphosphate <=> D-Glyceraldehyde 3-phosphate. D-Fructose 1,6-bisphosphate <=> Glycerone phosphate + D-Glyceraldehyde 3-phosphate (R01068, EC 4.1.2.13). Catalysed by fructose-bisphosphate aldolase, class II: A9F13_02g01628.

Further reactions
D-Ribose 5-phosphate <=> 5-Phospho-alpha-D-ribose 1-diphosphate. ATP + D-Ribose 5-phosphate <=> AMP + 5-Phospho-alpha-D-ribose 1-diphosphate (R01049, EC 2.7.6.1). Catalysed by ribose-phosphate pyrophosphokinase: A9F13_01g07656, A9F13_06g00121, A9F13_16g01243, A9F13_17g00396.
D-Fructose 1,6-bisphosphate => D-Fructose 6-phosphate. D-Fructose 1,6-bisphosphate + H2O <=> D-Fructose 6-phosphate + Orthophosphate (R00762, EC 3.1.3.11). Catalysed by fructose-1,6-bisphosphatase I: A9F13_07g03663.
alpha-D-Glucose 6-phosphate <=> beta-D-Fructose 6-phosphate (R02740, EC 5.3.1.9). Catalysed by glucose-6-phosphate isomerase: A9F13_09g02002.
D-Gluconic acid => 6-Phospho-D-gluconate. ATP + D-Gluconic acid <=> ADP + 6-Phospho-D-gluconate (R01737, EC 2.7.1.12). Catalysed by gluconokinase: A9F13_03g01309.
alpha-D-Ribose 1-phosphate <=> D-Ribose 5-phosphate (R01057, EC 5.4.2.2). Catalysed by phosphoglucomutase: A9F13_08g00176, A9F13_08g02288.

Compounds on the reference map, across all species
Pyruvate; D-Glucose; D-Fructose 6-phosphate; D-Ribose 5-phosphate; D-Glyceraldehyde 3-phosphate; 5-Phospho-alpha-D-ribose 1-diphosphate; D-Ribose; 3-Phospho-D-glycerate; D-Glucono-1,5-lactone; D-Ribulose 5-phosphate; 2-Dehydro-3-deoxy-D-gluconate; beta-D-Glucose; D-Xylulose 5-phosphate; D-Gluconic acid; D-Glycerate; D-Erythrose 4-phosphate; 6-Phospho-D-gluconate; D-Fructose 1,6-bisphosphate; D-Glyceraldehyde; alpha-D-Ribose 1-phosphate; 2-Phospho-D-glycerate; alpha-D-Glucose 6-phosphate; 2-Deoxy-D-ribose 1-phosphate; 2-Deoxy-D-ribose 5-phosphate; D-Ribose 1,5-bisphosphate; beta-D-Glucose 6-phosphate; D-Ribulose 1,5-bisphosphate; 6-Phospho-2-dehydro-D-gluconate; D-Glucono-1,5-lactone 6-phosphate; Deoxyribose; Sedoheptulose; 2-Amino-2-deoxy-D-gluconate; 2-Dehydro-3-deoxy-6-phospho-D-gluconate; Sedoheptulose 7-phosphate; D-arabino-Hex-3-ulose 6-phosphate; 2-Keto-D-gluconic acid; D-Glucosaminate-6-phosphate

This pathway is Pentose phosphate pathway - Clavispora lusitaniae CBS 6936.
KEGG pathway clus00030
Class: Metabolism > Carbohydrate metabolism

The pentose phosphate pathway is a process of glucose turnover that produces NADPH as reducing equivalents and pentoses as essential parts of nucleotides. There are two different phases in the pathway. One is irreversible oxidative phase in which glucose-6P is converted to ribulose-5P by oxidative decarboxylation, and NADPH is generated. The other is reversible non-oxidative phase in which phosphorylated sugars are interconverted to generate xylulose-5P, ribulose-5P, and ribose-5P. Phosphoribosyl pyrophosphate (PRPP) formed from ribose-5P is an activated compound used in the biosynthesis of histidine and purine/pyrimidine nucleotides. This pathway map also shows the Entner-Doudoroff pathway where 6-P-gluconate is dehydrated and then cleaved into pyruvate and glyceraldehyde-3P.

Modules complete in this genome
Pentose phosphate pathway (Pentose phosphate cycle) (M00004)
PRPP biosynthesis, ribose-5P => PRPP (M00005)
Pentose phosphate pathway, oxidative phase, glucose-6P => ribulose-5P (M00006)
Pentose phosphate pathway, non-oxidative phase, fructose-6P => ribose-5P (M00007)

Related pathways
Glycolysis / Gluconeogenesis; Pentose and glucuronate interconversions; Galactose metabolism; Purine metabolism; Pyrimidine metabolism; Histidine metabolism; Glyoxylate and dicarboxylate metabolism; Vitamin B6 metabolism
